Azospirillum baldaniorum Sp245

Carbohydrate-active enzymes of this genome, by CAZy family (locus or protein name [GenBank protein]).
Taxonomy ID: 1064539
Lineage: cellular organisms; Bacteria; Pseudomonadati; Pseudomonadota; Alphaproteobacteria; Rhodospirillales; Azospirillaceae; Azospirillum
Glycoside Hydrolases (GH) in 74 proteins; GlycosylTransferases (GT) in 134 proteins; Carbohydrate Esterases (CE) in 5 proteins; Carbohydrate-Binding Modules (CBM) in 9 proteins

GH1
  AZOBR_p140078 (BglA) [CCD00112.1]
  AZOBR_p280124 (Bgla1) [CCD02238.1]
  AZOBR_p280134 (Bgla2) [CCD02248.1]
  AZOBR_p280136 (Bgla3) [CCD02250.1]
  AZOBR_p460059 [CCD03548.1]
GH2
  AZOBR_p270141 [CCD01945.1]
  AZOBR_p310252 [CCD02510.1]
  Sp245p_24105 [AWJ92922.1]
GH3
  AZOBR_p120114 (fragment) [CCC99796.1]
  AZOBR_p120115 (fragment) (frameshift) [CCC99797.1]
GH4
  AZOBR_p280123 (MelA) [CCD02237.1]
GH5
  AZOBR_150049 [CCC98631.1]
  AZOBR_p1110164 [CCD00695.1]
  AZOBR_p470008 [CCD03592.1]
GH10
  AZOBR_p1110166 [CCD00697.1]
  AZOBR_p310014 [CCD02272.1]
GH12
  AZOBR_p440082 [CCD03369.1]
GH13
  AZOBR_140106 (TreS) [CCC98376.1]
  AZOBR_p140016 [CCD00050.1]
  AZOBR_p280055 [CCD02169.1]
  AZOBR_p310298 [CCD02556.1]
  AZOBR_40417 [CCC97248.1]
  Sp245p_15835 [AWJ91321.1]
  Sp245p_17925 (TreY) [AWJ91702.1]
GH13+GH13
  AZOBR_100146 [CCC97760.1]
GH15
  AZOBR_p210150 [CCD01486.1]
GH17
  AZOBR_10535 [CCC96748.1]
GH17+GT2
  AZOBR_140212 [CCC98482.1]
  AZOBR_150118 [CCC98700.1]
GH18
  AZOBR_p310284 [CCD02542.1]
GH23
  AZOBR_70170 [CCC97534.1]
  AZOBR_110113 [CCC98139.1]
  AZOBR_150069 [CCC98651.1]
  AZOBR_p110059 [CCC99583.1]
  AZOBR_p120014 [CCC99696.1]
  AZOBR_p130174 [CCC99986.1]
  AZOBR_p150079 [CCD00215.1]
  AZOBR_p470003 [CCD03587.1]
  AZOBR_200055 [CCC99350.1]
  AZOBR_p1120025 [CCD00727.1]
GH24
  AZOBR_20012 [CCC96765.1]
  AZOBR_p120003 [CCC99685.1]
  AZOBR_p1140060 [CCD01045.1]
  AZOBR_p330034 [CCD02633.1]
  AZOBR_p340099 [CCD02861.1]
  AZOBR_p110158 (fragment) [CCC99682.1]
GH31
  AZOBR_p310247 (fragment) [CCD02505.1]
  Sp245p_24125 [AWJ92926.1]
GH33
  AZOBR_p330018 [CCD02617.1]
GH77
  AZOBR_140112 (MalQ) [CCC98382.1]
GH102
  AZOBR_10377 [CCC96590.1]
  AZOBR_p130117 [CCC99929.1]
GH103
  AZOBR_90012 [CCC97605.1]
GH108
  AZOBR_200052 [CCC99347.1]
GH133
  Sp245p_05065 [AWJ89196.1]
GH141
  Sp245p_18555 [AWJ91818.1]
  Sp245p_20560 [AWJ92172.1]
  Sp245p_26715 [AWJ93454.1]
  AZOBR_p150063 [CCD00199.1]
  AZOBR_p60054 [CCD03990.1]
  Sp245p_13780 [AWJ90784.1]
GH176
  AZOBR_p170062 [CCD00306.1]
GHnc
  AZOBR_p1150004 [CCD01126.1]
  AZOBR_p1170053 [CCD01257.1]
  AZOBR_p310299 [CCD02557.1]
  AZOBR_p410070 [CCD03152.1]
  AZOBR_150085 [CCC98667.1]
GT1
  AZOBR_10433 [CCC96646.1]
  AZOBR_10436 [CCC96649.1]
GT2
  AZOBR_40077 [CCC96908.1]
  AZOBR_40146 [CCC96977.1]
  AZOBR_40343 [CCC97174.1]
  AZOBR_50009 [CCC97285.1]
  AZOBR_110051 [CCC98077.1]
  AZOBR_110053 [CCC98079.1]
  AZOBR_110066 [CCC98092.1]
  AZOBR_140059 [CCC98329.1]
  AZOBR_150003 [CCC98585.1]
  AZOBR_200183 [CCC99478.1]
  AZOBR_p1110158 [CCD00689.1]
  AZOBR_p1180007 [CCD01306.1]
  AZOBR_p210041 [CCD01377.1]
  AZOBR_p220119 [CCD01656.1]
  AZOBR_p230009 (fragment) [CCD01668.1]
  AZOBR_p280128 [CCD02242.1]
  AZOBR_p310029 (RcdA) [CCD02287.1]
  AZOBR_p60021 [CCD03957.1]
  AZOBR_p60034 [CCD03970.1]
  AZOBR_p60039 [CCD03975.1]
  AZOBR_40145 [CCC96976.1]
  AZOBR_p1120074 [CCD00776.1]
  AZOBR_p220120 [CCD01657.1]
  AZOBR_p310019 [CCD02277.1]
  AZOBR_p310022 [CCD02280.1]
  AZOBR_p310144 [CCD02402.1]
  AZOBR_p60084 [CCD04020.1]
  Sp245p_30180 [AWJ94073.1]
GT2+GT11
  AZOBR_p170004 [CCD00248.1]
GT2+GT2
  AZOBR_p60120 [CCD04056.1]
GT2+GTnc
  AZOBR_p60082 [CCD04018.1]
  AZOBR_p60031 [CCD03967.1]
GT4
  AZOBR_p60097 [CCD04033.1]
  AZOBR_p60096 [CCD04032.1]
  AZOBR_180018 [CCC98948.1]
  AZOBR_10437 [CCC96650.1]
  AZOBR_10439 [CCC96652.1]
  AZOBR_40154 [CCC96985.1]
  AZOBR_40155 [CCC96986.1]
  AZOBR_100004 [CCC97618.1]
  AZOBR_140023 [CCC98293.1]
  AZOBR_p170003 [CCD00247.1]
  AZOBR_p170061 [CCD00305.1]
  AZOBR_p1110156 [CCD00687.1]
  AZOBR_p1110157 [CCD00688.1]
  AZOBR_p210044 (WgeD) [CCD01380.1]
  AZOBR_p210046 [CCD01382.1]
  AZOBR_p210176 [CCD01512.1]
  AZOBR_p340024 [CCD02786.1]
  AZOBR_p60013 [CCD03949.1]
  AZOBR_p60014 (WbpY) [CCD03950.1]
  AZOBR_p60029 [CCD03965.1]
  AZOBR_p60058 [CCD03994.1]
  AZOBR_40152 [CCC96983.1]
  AZOBR_70089 [CCC97453.1]
  AZOBR_110049 (fragment) [CCC98075.1]
  AZOBR_200027 [CCC99322.1]
  AZOBR_p210162 [CCD01498.1]
  AZOBR_p210174 (fragment) [CCD01510.1]
  AZOBR_p460058 (fragment) [CCD03547.1]
  AZOBR_p60003 [CCD03939.1]
  AZOBR_p60089 [CCD04025.1]
  AZOBR_p60090 [CCD04026.1]
  ORF [ABY66548.1]
  ORF [ABY66547.1]
  Sp245p_30750 [AWJ94178.1]
  Sp245p_13770 [AWJ90782.1]
GT4+GT17
  AZOBR_p170001 (fragment) [CCD00245.1]
GT4+GT2+GT2
  AZOBR_p60002 [CCD03938.1]
GT4+GT4
  AZOBR_p60109 (fragment) [CCD04045.1]
  ORF [ABY66541.1]
GT4+GT4+GT4
  AZOBR_p60125 [CCD04061.1]
  AZOBR_p60126 [AIS68791.1]
GT5
  AZOBR_10179 (GlgA) [CCC96392.1]
GT7
  AZOBR_p1120034 (fragment) [CCD00736.1]
GT9
  AZOBR_100043 [CCC97657.1]
  AZOBR_p410091 [CCD03173.1]
  AZOBR_p140059 [CCD00093.1]
  AZOBR_p60094 [AWJ93418.1]
  Sp245p_27035 (fragment) [AWJ93533.1]
GT10
  AZOBR_p1120031 [CCD00733.1]
GT17
  AZOBR_p1110014 [CCD00550.1]
GT19
  AZOBR_100288 (LpxB) [CCC97902.1]
GT20
  AZOBR_70093 (OtsA) [CCC97457.1]
GT26
  AZOBR_p210163 (WecG) [CCD01499.1]
  AZOBR_p310011 [CCD02269.1]
  AZOBR_p310280 [CCD02538.1]
  AZOBR_p1110168 (fragment) [CCD00699.1]
  AZOBR_p1120001 (fragment) [CCD00703.1]
GT28
  Sp245p_04845 (MurG) [AWJ89159.1]
GT30
  AZOBR_180020 (KdtA) [CCC98950.1]
  Sp245p_05205 [AWJ89222.1]
GT32
  AZOBR_150206 [CCC98788.1]
GT35
  AZOBR_190015 (GlgP) [CCC99270.1]
  AZOBR_p110080 (GlgP) [CCC99604.1]
GT41
  AZOBR_100092 [CCC97706.1]
  AZOBR_p130052 [CCC99864.1]
  AZOBR_p160005 [CCD00240.1]
  AZOBR_p160008 [CCD00243.1]
  AZOBR_p1120033 [CCD00735.1]
  AZOBR_p1140108 [CCD01093.1]
  AZOBR_p1180023 [CCD01322.1]
  AZOBR_p230058 [CCD01717.1]
  AZOBR_p460042 [CCD03531.1]
  AZOBR_p1130003 (fragment) [CCD00780.1]
  AZOBR_p1130004 (fragment) [CCD00781.1]
  AZOBR_p330108 (fragment) [CCD02707.1]
  Sp245p_32000 [AWJ94482.1]
  Sp245p_21115 [AWJ92273.1]
GT51
  AZOBR_170004 [CCC98923.1]
  AZOBR_p440063 [CCD03350.1]
  AZOBR_20023 [CCC96776.1]
  AZOBR_200032 [CCC99327.1]
  AZOBR_200155 (fragment) [CCC99450.1]
  Sp245p_03155 [AWJ88854.1]
GT119
  Sp245p_18270 [AWJ91766.1]
  AZOBR_180098 (FtsW) [CCC99028.1]
  Sp245p_04850 (FtsW) [AWJ89160.1]
GTnc
  AZOBR_p1160028 [CCD01175.1]
  AZOBR_p60036 [CCD03972.1]
  AZOBR_p60119 [CCD04055.1]
  AZOBR_p160006 [CCD00241.1]
  AZOBR_p170007 [CCD00251.1]
  AZOBR_p480024 [CCD03709.1]
  Sp245p_11360 [AWJ90342.1]
CE4
  AZOBR_180046 [CCC98976.1]
  AZOBR_200193 [CCC99488.1]
  AZOBR_p280138 [CCD02252.1]
CE9
  AZOBR_160046 (NagA) [CCC98886.1]
CE11
  AZOBR_180110 (LpxC) [CCC99040.1]
CBM48+GH13
  AZOBR_140110 (Glgx1) [CCC98380.1]
  AZOBR_190016 (Glgx1) [CCC99271.1]
  AZOBR_p1120007 (GlgX) [CCD00709.1]
  Sp245p_05060 (TreZ) [AWJ89195.1]
CBM48+GH13+GH77
  AZOBR_p140015 [CCD00049.1]
CBM50
  AZOBR_150147 [CCC98729.1]
  AZOBR_p130036 [CCC99848.1]
CBM50+CBM50
  Sp245p_16690 [AWJ91479.1]
CBMnc+GH13
  AZOBR_140107 (GlgB) [CCC98377.1]